# Pyruvate metabolism - Xanthomonas campestris pv. campestris ATCC 33913
KEGG pathway xcc00620
Organism: Xanthomonas campestris pv. campestris ATCC 33913 (Prokaryotes > Bacteria > other Gammaproteobacteria > Xanthomonas)
The steps and any description are KEGG's general ones. This genome's genes are matched to them by orthology.
Class: Metabolism > Carbohydrate metabolism

[Pyruvate oxidation, pyruvate => acetyl-CoA (module M00307, complete in this genome)]
Step 1: Pyruvate + Thiamin diphosphate => 2-(alpha-Hydroxyethyl)thiamine diphosphate. Pyruvate + Thiamin diphosphate <=> 2-(alpha-Hydroxyethyl)thiamine diphosphate + CO2 (R00014, EC 1.2.4.1). Catalysed by pyruvate dehydrogenase E1 component: aceE (XCC3625).
Step 2: 2-(alpha-Hydroxyethyl)thiamine diphosphate + Enzyme N6-(lipoyl)lysine <=> [Dihydrolipoyllysine-residue acetyltransferase] S-acetyldihydrolipoyllysine + Thiamin diphosphate (R03270, EC 1.2.4.1). Catalysed by pyruvate dehydrogenase E1 component: aceE.
Step 3: [Dihydrolipoyllysine-residue acetyltransferase] S-acetyldihydrolipoyllysine <=> Acetyl-CoA + Enzyme N6-(dihydrolipoyl)lysine. Acetyl-CoA + Enzyme N6-(dihydrolipoyl)lysine <=> CoA + [Dihydrolipoyllysine-residue acetyltransferase] S-acetyldihydrolipoyllysine (R02569, EC 2.3.1.12). Catalysed by pyruvate dehydrogenase E2 component (dihydrolipoyllysine-residue acetyltransferase): phdB (XCC0542).
- Alternative to steps 1-3: Pyruvate => Acetyl-CoA. Pyruvate + CoA + NAD+ <=> Acetyl-CoA + CO2 + NADH + H+ (R00209, EC 1.2.1.104). Catalysed by pyruvate dehydrogenase E1 component: aceE; dihydrolipoyl dehydrogenase: lpdA (XCC0544), ldp (XCC1485); pyruvate dehydrogenase E2 component (dihydrolipoyllysine-residue acetyltransferase): phdB.
Step 4: Enzyme N6-(dihydrolipoyl)lysine <=> Enzyme N6-(lipoyl)lysine. Enzyme N6-(dihydrolipoyl)lysine + NAD+ <=> Enzyme N6-(lipoyl)lysine + NADH + H+ (R07618, EC 1.8.1.4). Catalysed by dihydrolipoyl dehydrogenase: lpdA, ldp.

[CAM (Crassulacean acid metabolism), dark (module M00168, complete in this genome)]
Step 1: Phosphoenolpyruvate + CO2 => Oxaloacetate. Orthophosphate + Oxaloacetate <=> H2O + Phosphoenolpyruvate + CO2 (R00345, EC 4.1.1.31). Catalysed by phosphoenolpyruvate carboxylase: ppc (XCC0754).
Step 2: Oxaloacetate <=> (S)-Malate. (S)-Malate + NAD+ <=> Oxaloacetate + NADH + H+ (R00342, EC 1.1.1.37). Catalysed by malate dehydrogenase: mdh (XCC0928).

[Further reactions]
- (S)-Malate <=> Pyruvate + CO2. (S)-Malate + NADP+ <=> Pyruvate + CO2 + NADPH + H+ (R00216, EC 1.1.1.40). Catalysed by malate dehydrogenase (oxaloacetate-decarboxylating)(NADP+): maeB (XCC3345).
- Pyruvate <=> Phosphoenolpyruvate. ATP + Pyruvate + H2O <=> AMP + Phosphoenolpyruvate + Orthophosphate (R00199, EC 2.7.9.2). Catalysed by pyruvate, water dikinase: ppsA (XCC2166).
- Phosphoenolpyruvate => Pyruvate. ATP + Pyruvate <=> ADP + Phosphoenolpyruvate (R00200, EC 2.7.1.40). Catalysed by pyruvate kinase: pykA (XCC3186).
- Acetyl phosphate => Acetate. Acetyl phosphate + H2O <=> Acetate + Orthophosphate (R00317, EC 3.6.1.7). Catalysed by acylphosphatase: acyP (XCC0862).
- Acetate <=> Acetyl adenylate. ATP + Acetate <=> Diphosphate + Acetyl adenylate (R00316, EC 6.2.1.1). Catalysed by acetyl-CoA synthetase: acs (XCC4060).
- Acetyl adenylate <=> Acetyl-CoA. Acetyl adenylate + CoA <=> AMP + Acetyl-CoA (R00236, EC 6.2.1.1). Catalysed by acetyl-CoA synthetase: acs.
- Acetyl-CoA => Acetoacetyl-CoA. 2 Acetyl-CoA <=> CoA + Acetoacetyl-CoA (R00238, EC 2.3.1.9). Catalysed by acetyl-CoA C-acetyltransferase: yfcY (XCC0194), atoB (XCC1297).
- Acetyl-CoA => (S)-Malate. (S)-Malate + CoA <=> Acetyl-CoA + H2O + Glyoxylate (R00472, EC 2.3.3.9). Catalysed by malate synthase: mls (XCC0237).
- Pyruvate => Acetate. Pyruvate + Ubiquinone + H2O <=> Acetate + Ubiquinol + CO2 (R03145, EC 1.2.5.1). Catalysed by pyruvate dehydrogenase (quinone): poxB (XCC0206).
- Acetate <=> Acetyl-CoA. Succinyl-CoA + Acetate <=> Acetyl-CoA + Succinate (R10343, EC 2.8.3.18). Catalysed by succinyl-CoA:acetate CoA-transferase: XCC3588.
- Acetyl-CoA => Malonyl-CoA. ATP + Acetyl-CoA + HCO3- <=> ADP + Orthophosphate + Malonyl-CoA (R00742, EC 6.4.1.2). Catalysed by acetyl-CoA carboxylase, biotin carboxylase subunit: accC (XCC0515); acetyl-CoA carboxylase carboxyl transferase subunit alpha: accA (XCC1357); acetyl-CoA carboxylase carboxyl transferase subunit beta: accD (XCC2540); acetyl-CoA carboxylase biotin carboxyl carrier protein: bccP (XCC0517).
- Acetyl-CoA => alpha-Isopropylmalate. alpha-Isopropylmalate + CoA <=> Acetyl-CoA + 3-Methyl-2-oxobutanoic acid + H2O (R01213, EC 2.3.3.13). Catalysed by 2-isopropylmalate synthase: leuA (XCC3327).
- Phosphoenolpyruvate => Pyruvate. Nucleoside triphosphate + Pyruvate <=> NDP + Phosphoenolpyruvate (R02320, EC 2.7.1.40). Catalysed by pyruvate kinase: pykA.
- (S)-Malate <=> Fumarate. (S)-Malate <=> Fumarate + H2O (R01082, EC 4.2.1.2). Catalysed by fumarate hydratase, class I: fumB (XCC1416); fumarate hydratase, class II: fumC (XCC1494).
- (S)-Lactate => Pyruvate. (S)-Lactate + 2 Ferricytochrome c <=> Pyruvate + 2 Ferrocytochrome c + 2 H+ (R00196, EC 1.1.2.3). Catalysed by L-lactate dehydrogenase (cytochrome): lctD (XCC0106).
- Ethanol <=> Acetaldehyde. Ethanol + NADP+ <=> Acetaldehyde + NADPH + H+ (R00746, EC 1.1.1.2). Catalysed by alcohol dehydrogenase (NADP+): yahK (XCC0029).
- Acetaldehyde <=> Acetate. Acetaldehyde + NAD+ + H2O <=> Acetate + NADH + H+ (R00710, EC 1.2.1.3). Catalysed by aldehyde dehydrogenase (NAD+): badH (XCC0809).
- Acetaldehyde <=> Acetate. Acetaldehyde + NADP+ + H2O <=> Acetate + NADPH + H+ (R00711, EC 1.2.1.-). Catalysed by aldehyde dehydrogenase: aldA (XCC0101).
- Ethanol <=> Acetaldehyde. Ethanol + NAD+ <=> Acetaldehyde + NADH + H+ (R00754, EC 1.1.1.1). Catalysed by S-(hydroxymethyl)glutathione dehydrogenase / alcohol dehydrogenase: XCC3389, adhC (XCC3475).
- (R)-S-Lactoylglutathione => (R)-Lactate. (R)-S-Lactoylglutathione + H2O <=> Glutathione + (R)-Lactate (R01736, EC 3.1.2.6). Catalysed by hydroxyacylglutathione hydrolase: gloB (XCC0985).
- (R)-S-Lactoylglutathione <=> Methylglyoxal. (R)-S-Lactoylglutathione <=> Glutathione + Methylglyoxal (R02530, EC 4.4.1.5). Catalysed by lactoylglutathione lyase: gloA (XCC0575).

[Other genes on the map]
- XCC2550: 2-hydroxyacid dehydrogenase [K00090; EC 1.1.1.79, 1.1.1.81, 1.1.1.215]

[Compounds on the reference map, across all species]
Pyruvate; Acetyl-CoA; Acetate; Oxaloacetate; Succinate; Formate; Thiamin diphosphate; Phosphoenolpyruvate; Malonyl-CoA; Acetaldehyde; Fumarate; (S)-Malate; (S)-Lactate; Acetyl phosphate; (R)-Lactate; Acetoacetyl-CoA; (S)-Lactaldehyde; Ethanol; Methylglyoxal; (R)-Lactaldehyde; (R)-2-Hydroxybutane-1,2,4-tricarboxylate; (R)-2-Ethylmalate; alpha-Isopropylmalate; Acetylenedicarboxylate; (R)-S-Lactoylglutathione; 2-Hydroxyethylenedicarboxylate; 2-(alpha-Hydroxyethyl)thiamine diphosphate; Acetyl adenylate; 2-Propylmalate; Enzyme N6-(lipoyl)lysine; Enzyme N6-(dihydrolipoyl)lysine; [Dihydrolipoyllysine-residue acetyltransferase] S-acetyldihydrolipoyllysine

[Modules complete in this genome]
- CAM (Crassulacean acid metabolism), dark (M00168)
- Pyruvate oxidation, pyruvate => acetyl-CoA (M00307)

[Related pathways]
- Glycolysis / Gluconeogenesis; Citrate cycle (TCA cycle); Fatty acid biosynthesis; Alanine, aspartate and glutamate metabolism; Glycine, serine and threonine metabolism; Valine, leucine and isoleucine biosynthesis; Lysine biosynthesis; Glyoxylate and dicarboxylate metabolism; Propanoate metabolism; Butanoate metabolism; Nicotinate and nicotinamide metabolism
